One subsystem of EMBL GEMs Coleofasciculus chthonoplastes PCC 7420, a genome-scale metabolic model of Coleofasciculus chthonoplastes PCC 7420: 6 reactions and 4 genes.
The model file names no subsystems; reactions are grouped by the subsystem or pathway that their identifiers have in BiGG, VMH, KEGG or MetaCyc, so a group may be only a fragment of its pathway.

1. Oxygen Independent coproporphyrinogen-III oxidase
   2 S-Adenosyl-L-methionine + Coproporphyrinogen III + 2 NADPH + 2 Ferredoxin (oxidized form 4:2) → 2 CO2 + 2 5'-Deoxyadenosine + 2 H+ + 2 L-Methionine + 2 NADP+ + Protoporphyrinogen IX + 2 Ferredoxin (reduced form 4:2)  (cytosol)
   Genes: WP_006103172.1

2. Hydroxymethylpyrimidine kinase (CTP)
   4-Amino-5-hydroxymethyl-2-methylpyrimidine + CTP → 4-Amino-2-methyl-5-phosphomethylpyrimidine + CDP + H+  (cytosol)
   Genes: WP_006106230.1

3. Hydroxymethylpyrimidine kinase (UTP)
   4-Amino-5-hydroxymethyl-2-methylpyrimidine + UTP → 4-Amino-2-methyl-5-phosphomethylpyrimidine + H+ + UDP  (cytosol)
   Genes: WP_006106230.1

4. Hydroxymethylpyrimidine kinase (GTP)
   4-Amino-5-hydroxymethyl-2-methylpyrimidine + GTP → 4-Amino-2-methyl-5-phosphomethylpyrimidine + GDP + H+  (cytosol)
   Genes: WP_006106230.1

5. 5,10-methylenetetrahydrofolate reductase (FADH2), EC 1.7.99.5
   FADH2 + H+ + 5,10-Methylenetetrahydrofolate → 5-Methyltetrahydrofolate + FAD  (cytosol)
   Genes: WP_006105771.1

6. Phosphopantothenate-cysteine ligase, EC 6.3.2.5
   D-4'-Phosphopantothenate + CTP + L-Cysteine → N-((R)-4-Phosphopantothenoyl)-L-cysteine + CDP + H+ + Phosphate  (cytosol)
   Genes: WP_006098707.1

Subsystem: Vitamins and Cofactor Biosynthesis